Pathway: Aminobenzoate degradation - Caldithrix abyssi
KEGG pathway caby00627
Organism: Caldithrix abyssi (Prokaryotes > Bacteria > Calditrichota > Caldithrix)
Projected from a reference pathway through KEGG orthologs, so not all of it need apply to this organism.
Class: Metabolism > Xenobiotics biodegradation and metabolism

Reactions
  Benzoyl phosphate => Benzoate. Benzoyl phosphate + H2O <=> Benzoate + Orthophosphate (R01421, EC 3.6.1.7). Catalysed by acylphosphatase: Cabys_2421.
  Links Ferulate and Feruloyl-CoA. Ferulate + CoA + ATP <=> Feruloyl-CoA + Products of ATP breakdown (R05744, EC 6.2.1.34). Catalysed by trans-feruloyl-CoA synthase: Cabys_2946.
  Phenol => 4-Hydroxybenzoate. 4-Hydroxybenzoate <=> Phenol + CO2 (R01238, EC 4.1.1.61). Catalysed by flavin prenyltransferase: Cabys_3281.
  Gallate => 1,2,3-Trihydroxybenzene. Gallate <=> 1,2,3-Trihydroxybenzene + CO2 (R03247, EC 4.1.1.59). Catalysed by gallate decarboxylase subunit D: Cabys_2880.
